Organism: Hallella colorans. Proteins placed by automatic annotation (unreviewed entries).

Member: 3-deoxy-8-phosphooctulonate synthase (EC 2.5.1.55). Genes: C7379_12221 (A0A2U0TZ52)
  D-arabinose 5-phosphate + phosphoenolpyruvate + H2O = 3-deoxy-alpha-D-manno-2-octulosonate-8-phosphate + phosphate [RHEA:14053]

Pathway: lipopolysaccharide biosynthesis (bacterial outer membrane biogenesis) in Hallella colorans.
